Selenocysteinyl-tRNA(Sec) biosynthesis in Albidovulum aquaemixtae

Class: Aminoacyl-tRNA biosynthesis. Proteins placed by automatic annotation (unreviewed entries).

Sub-pathway: L-seryl-tRNA(Sec) from L-serine and tRNA(Sec)
Step 1 of 1: serine--tRNA ligase (EC 6.1.1.11). Genes: serS (DEA8626_01099, A0A2R8B4N9)
  tRNA(Ser) + L-serine + ATP = L-seryl-tRNA(Ser) + AMP + diphosphate + H(+) [RHEA:12292]
  tRNA(Sec) + L-serine + ATP = L-seryl-tRNA(Sec) + AMP + diphosphate + H(+) [RHEA:42580]
